A KEGG organism pathway
Organism: Weissella paramesenteroides (Prokaryotes > Bacteria > Bacilli > Weissella)
Derived from the reference map by orthology, which does not show that the pathway is active here.

[Interactions and regulation (reference wiring, genes placed by orthology)]
Key: -> activation, -| inhibition, => induced expression, =| repressed expression, --- binding, -+- dissociation, ..> indirect effect, -/- lost interaction, ... state change.
ptsP -> CO680_05955 [ptsH] (phosphorylation)
CO680_05955 [ptsH] -> CO680_03165 [crr]; CO680_03145 [scrA]; CO680_03170 [bglF]; the complex of CO680_05720 [manZ] + CO680_00690 [manY]/CO680_05725 [manY] + CO680_00680 [manXa]/CO680_05730 [manX]; the complex of CO680_00730 [gatB] + CO680_00725 [gatC] + CO680_00720 [gatA] (phosphorylation)
CO680_03165 [crr] is linked to D-Glucose 6-phosphate (relation type not given)
The complex of CO680_05720 [manZ] + CO680_00690 [manY]/CO680_05725 [manY] + CO680_00680 [manXa]/CO680_05730 [manX] is linked to D-Mannose 6-phosphate (relation type not given)
CO680_03165 [crr] is linked to Maltose 6'-phosphate/D-Glucose 6-phosphate (relation type not given)
CO680_03170 [bglF] is linked to Arbutin 6-phosphate/Salicin 6-phosphate (relation type not given)
CO680_03145 [scrA] is linked to Sucrose 6-phosphate (relation type not given)
CO680_03165 [crr] is linked to Arbutin 6-phosphate/Salicin 6-phosphate/6-Phospho-beta-D-glucosyl-(1,4)-D-glucose (relation type not given)
CO680_03165 [crr] is linked to N-Acetylmuramic acid 6-phosphate (relation type not given)
CO680_03165 [crr] is linked to alpha,alpha'-Trehalose 6-phosphate (relation type not given)
The complex of CO680_00730 [gatB] + CO680_00725 [gatC] + CO680_00720 [gatA] is linked to Galactitol 1-phosphate (relation type not given)
D-Glucose is linked to CO680_03165 [crr] (relation type not given)
D-Mannose is linked to the complex of CO680_05720 [manZ] + CO680_00690 [manY]/CO680_05725 [manY] + CO680_00680 [manXa]/CO680_05730 [manX] (relation type not given)
Maltose/D-Glucose is linked to CO680_03165 [crr] (relation type not given)
Sucrose is linked to CO680_03145 [scrA] (relation type not given)
Arbutin/Salicin is linked to CO680_03170 [bglF] (relation type not given)
Arbutin/Salicin/Cellobiose is linked to CO680_03165 [crr] (relation type not given)
Nitrogen is linked to CO680_00715 [ptsN] (relation type not given)
alpha,alpha-Trehalose is linked to CO680_03165 [crr] (relation type not given)
N-Acetylmuramate is linked to CO680_03165 [crr] (relation type not given)
Galactitol is linked to the complex of CO680_00730 [gatB] + CO680_00725 [gatC] + CO680_00720 [gatA] (relation type not given)

[Genes]
ptsP (CO680_05950): phosphoenolpyruvate--protein phosphotransferase [K08483; EC 2.7.3.9]
CO680_05955: phosphocarrier protein HPr [K02784]
CO680_03165: PTS sugar transporter subunit IIA [K02777; EC 2.7.1.-]
CO680_03145: PTS beta-glucoside transporter subunit EIIBCA [K02810; EC 2.7.1.211]
CO680_03170: PTS beta-glucoside transporter subunit IIABC [K02757; EC 2.7.1.-]
CO680_00680: PTS N'-diacetylchitobiose transporter subunit IIA [K02793; EC 2.7.1.191]
CO680_05730: PTS mannose transporter subunit IIAB [K02794; EC 2.7.1.191]
CO680_00690: PTS sugar transporter subunit IIC [K02795]
CO680_05725: PTS mannose/fructose/sorbose transporter subunit IIC [K02795]
CO680_05720: PTS mannose family transporter subunit IID [K02796]
CO680_00720: PTS sugar transporter subunit IIA [K02773; EC 2.7.1.200]
CO680_00730: PTS galactitol transporter subunit IIB [K02774; EC 2.7.1.200]
CO680_00725: PTS galactitol transporter subunit IIC [K02775]
CO680_00715: hypothetical protein [K02806; EC 2.7.1.-]

This pathway is Phosphotransferase system (PTS) - Weissella paramesenteroides.
KEGG pathway wpa02060
Class: Environmental Information Processing > Membrane transport
